Betaine biosynthesis via choline pathway in Physcomitrium patens

Class: Amine and polyamine biosynthesis. Proteins placed by automatic annotation (unreviewed entries).

Sub-pathway: betaine aldehyde from choline (monooxygenase route)
Step 1 of 1: choline monooxygenase (EC 1.14.15.7). Genes: LOC112290899 (A0A2K1JLR4)
  choline + 2 reduced [2Fe-2S]-[ferredoxin] + O2 + 2 H(+) = betaine aldehyde hydrate + 2 oxidized [2Fe-2S]-[ferredoxin] + H2O [RHEA:17769]
